A KEGG organism pathway
Organism: Piscinibacter gummiphilus (Prokaryotes > Bacteria > Betaproteobacteria > Piscinibacter)
Projected from a reference pathway through KEGG orthologs, so not all of it need apply to this organism.

Reactions:
* D-Glucose 1-phosphate => dTDP-glucose. dTTP + D-Glucose 1-phosphate <=> Diphosphate + dTDP-glucose (R02328, EC 2.7.7.24). Catalysed by glucose-1-phosphate thymidylyltransferase: A4W93_23450.
* dTDP-glucose => dTDP-4-oxo-6-deoxy-D-glucose. dTDP-glucose <=> dTDP-4-oxo-6-deoxy-D-glucose + H2O (R06513, EC 4.2.1.46). Catalysed by dTDP-glucose 4,6-dehydratase: A4W93_23440.

Name of this pathway: Acarbose and validamycin biosynthesis - Piscinibacter gummiphilus
KEGG pathway rgu00525
Class: Metabolism > Biosynthesis of other secondary metabolites
